Glycogen biosynthesis in Polaribacter glomeratus

Class: Glycan biosynthesis. Proteins placed by automatic annotation (unreviewed entries).

Other members. Genes: glgB (BTO16_17215, A0A2S7WIY2)
